Fatty acid biosynthesis in Leptolyngbya boryana NIES-2135

Class: Lipid metabolism. Proteins placed by automatic annotation (unreviewed entries).

Member: beta-ketoacyl-[acyl-carrier-protein] synthase III (EC 2.3.1.180); branched-chain beta-ketoacyl-[acyl-carrier-protein] synthase (EC 2.3.1.300). Genes: fabH (NIES2135_24710, A0A1Z4JGK4)
  malonyl-[ACP] + acetyl-CoA + H(+) = 3-oxobutanoyl-[ACP] + CO2 + CoA [RHEA:12080]
  2-methylpropanoyl-CoA + malonyl-[ACP] + H(+) = 4-methyl-3-oxopentanoyl-[ACP] + CO2 + CoA [RHEA:42268]
  3-methylbutanoyl-CoA + malonyl-[ACP] + H(+) = 5-methyl-3-oxohexanoyl-[ACP] + CO2 + CoA [RHEA:42272]
  (2S)-2-methylbutanoyl-CoA + malonyl-[ACP] + H(+) = (4S)-4-methyl-3-oxohexanoyl-[ACP] + CO2 + CoA [RHEA:42276]
Member: 3-oxoacyl-[acyl-carrier-protein] reductase (EC 1.1.1.100). Genes: NIES2135_06040 (A0A1Z4JAQ7)
  a (3R)-hydroxyacyl-[ACP] + NADP(+) = a 3-oxoacyl-[ACP] + NADPH + H(+) [RHEA:17397]
Member: beta-ketoacyl-[acyl-carrier-protein] synthase I (EC 2.3.1.41); beta-ketoacyl-[acyl-carrier-protein] synthase II (EC 2.3.1.179). Genes: NIES2135_19650 (A0A1Z4JEQ6)
  a fatty acyl-[ACP] + malonyl-[ACP] + H(+) = a 3-oxoacyl-[ACP] + holo-[ACP] + CO2 [RHEA:22836]
  (9Z)-hexadecenoyl-[ACP] + malonyl-[ACP] + H(+) = 3-oxo-(11Z)-octadecenoyl-[ACP] + holo-[ACP] + CO2 [RHEA:55040]
Other members. Genes: acpP (NIES2135_19640, A0A1Z4JEE2), NIES2135_28330 (A0A1Z4JGX8)
